L-tryptophan biosynthesis in Cavenderia fasciculata

Class: Amino-acid biosynthesis. Proteins placed by automatic annotation (unreviewed entries).

Sub-pathway: L-tryptophan from chorismate
Step 5 of 5: tryptophan synthase (EC 4.2.1.20). Genes: DFA_00619 (F4PSW7)
  (1S,2R)-1-C-(indol-3-yl)glycerol 3-phosphate + L-serine = D-glyceraldehyde 3-phosphate + L-tryptophan + H2O [RHEA:10532]
